MapMan bin: Solute transport > channels
Species: Setaria viridis
Database: MapMan bin assignment (PLAZA 5.0)
Identifier: 24.3
Parent bin: Solute transport
Child terms with annotated genes: Solute transport > channels > MIP family (39); Solute transport > channels > anion channel (SLAC) (8); Solute transport > channels > anion channel (QUAC/ALMT) (12); Solute transport > channels > copper cation channel (COPT) (5); Solute transport > channels > magnesium cation transporter (MMgT) (1); Solute transport > channels > calcium-dependent anion channel (Ca-ClC) (1); Solute transport > channels > MCU calcium uniporter complex (7); Solute transport > channels > fluoride anion export channel (FEX) (1); Solute transport > channels > mechanosensitive ion channel (Piezo) (1); Solute transport > channels > VIC superfamily (37); Solute transport > channels > CorA family (11); Solute transport > channels > AMT family (9); Solute transport > channels > mechanosensitive ion channel (MSL) (6); Solute transport > channels > mechanosensitive cation channel (MCA) (1); Solute transport > channels > calcium-permeable channel (OSCA) (11); Solute transport > channels > chloride anion channel (VCCN) (1); Solute transport > channels > ligand-gated cation channel (GLR) (22)

Solute transport > channels > MIP family (39):
- LOC117865908 (aquaporin PIP1-2)
- LOC117862145 (aquaporin NIP3-2)
- LOC117856623 (aquaporin TIP2-1)
- LOC117858961 (aquaporin TIP4-3)
- LOC117838891 (aquaporin TIP1-1)
- LOC117865204 (aquaporin PIP1-1)
- LOC117856645 (aquaporin TIP2-1)
- LOC117849595 (aquaporin SIP1-2)
- LOC117843931 (aquaporin PIP2-1)
- LOC117852746 (aquaporin NIP2-2)
- LOC117853592 (aquaporin NIP1-4)
- LOC117856525 (aquaporin TIP5-1)
- LOC117840238 (aquaporin TIP3-1)
- LOC117839797 (aquaporin TIP3-1)
- LOC117865991 (aquaporin TIP2-3)
- LOC117834039 (aquaporin SIP1-1)
- LOC117859607 (aquaporin NIP3-2)
- LOC117838811 (aquaporin NIP3-1)
- LOC117841428 (aquaporin NIP1-1)
- LOC117836639 (aquaporin PIP2-1)
- LOC117857214 (aquaporin NIP2-1)
- LOC117861395 (aquaporin NIP3-2)
- LOC117864797 (probable aquaporin TIP5-1)
- LOC117842431 (probable aquaporin PIP2-7)
- LOC117853268 (probable aquaporin TIP2-2)
- Sevir.5G007200
- LOC117861671 (aquaporin NIP3-3)
- LOC117848247 (aquaporin TIP4-2)
- Sevir.9G427000
- LOC117851704 (aquaporin PIP1-6)
- LOC117862771 (aquaporin PIP2-5)
- LOC117842370 (aquaporin PIP2-6)
- LOC117841628 (aquaporin PIP1-5)
- LOC117842348 (aquaporin PIP2-6)
- LOC117857657 (aquaporin TIP4-4)
- LOC117836719 (aquaporin PIP2-5)
- LOC117854637 (probable aquaporin TIP1-2)
- LOC117863893 (aquaporin PIP2-4)
- LOC117849581 (aquaporin NIP1-3)

Solute transport > channels > anion channel (SLAC) (8):
LOC117849691, LOC117863949, LOC117849003, LOC117858085, LOC117854764, LOC117859210, LOC117848547, LOC117850208

Solute transport > channels > anion channel (QUAC/ALMT) (12):
- LOC117833167 (aluminum-activated malate transporter 10)
- LOC117833168 (aluminum-activated malate transporter 10)
- LOC117843536 (aluminum-activated malate transporter 10)
- LOC117851584 (aluminum-activated malate transporter 12)
- LOC117852074 (aluminum-activated malate transporter 10)
- LOC117852637 (aluminum-activated malate transporter 9)
- LOC117856435 (aluminum-activated malate transporter 5)
- LOC117861514 (aluminum-activated malate transporter 1)
- LOC117863713 (aluminum-activated malate transporter 10)
- LOC117865102 (aluminum-activated malate transporter 1)
- LOC117866770 (aluminum-activated malate transporter 10)
- Sevir.5G016200

Solute transport > channels > copper cation channel (COPT) (5):
- LOC117855355 (copper transporter 1)
- LOC117862957 (copper transporter 6)
- LOC117859145 (copper transporter 1)
- LOC117849197 (copper transporter 4)
- LOC117842039 (copper transporter 5.1)

Solute transport > channels > magnesium cation transporter (MMgT) (1):
LOC117846937

Solute transport > channels > calcium-dependent anion channel (Ca-ClC) (1):
LOC117857455

Solute transport > channels > MCU calcium uniporter complex (7):
LOC117858899, LOC117833353, LOC117865874, LOC117863918, LOC117847086, LOC117838434, LOC117836889

Solute transport > channels > fluoride anion export channel (FEX) (1):
LOC117837617

Solute transport > channels > mechanosensitive ion channel (Piezo) (1):
LOC117856748

Solute transport > channels > VIC superfamily (37):
- LOC117840900 (cyclic nucleotide-gated ion channel 17)
- LOC117855269 (cyclic nucleotide-gated ion channel 4)
- LOC117846882 (cyclic nucleotide-gated ion channel 4)
- LOC117842399 (two pore potassium channel c)
- LOC117856481 (potassium channel KAT6)
- LOC117838219 (two pore potassium channel a)
- LOC117840546 (probable ion channel CASTOR)
- LOC117843030 (protein CNGC15b)
- LOC117844578 (cyclic nucleotide-gated ion channel 1)
- LOC117850637 (potassium channel KAT1)
- Sevir.9G087701
- LOC117851451 (cyclic nucleotide-gated ion channel 1)
- LOC117833835 (cyclic nucleotide-gated ion channel 18)
- LOC117839784 (probable cyclic nucleotide-gated ion channel 20, chloroplastic)
- LOC117863658 (potassium channel KOR2)
- LOC117833773 (two pore potassium channel b)
- LOC117843976 (potassium channel AKT3)
- LOC117855762 (potassium channel KAT2)
- LOC117855845 (potassium channel KAT3)
- LOC117857470 (two-pore potassium channel 2)
- LOC117838507 (putative ion channel POLLUX-like 2)
- LOC117840025 (cyclic nucleotide-gated ion channel 2)
- LOC117852075 (cyclic nucleotide-gated ion channel 17)
- LOC117856363 (potassium channel AKT1)
- LOC117852570 (potassium channel KOR1)
- LOC117837104 (putative cyclic nucleotide-gated ion channel 9)
- Sevir.6G102732
- LOC117846491 (potassium channel KAT4)
- LOC117851037 (putative cyclic nucleotide-gated ion channel 7)
- LOC117853564 (cyclic nucleotide-gated ion channel 1)
- LOC117863710 (probable cyclic nucleotide-gated ion channel 6)
- Sevir.7G297603
- LOC117845300 (cyclic nucleotide-gated ion channel 17)
- Sevir.1G014300
- LOC117849484 (potassium channel AKT2)
- LOC117856665 (two pore calcium channel protein 1)
- LOC117856733 (probable ion channel POLLUX)

Solute transport > channels > CorA family (11):
- LOC117859572 (uncharacterized LOC117859572)
- LOC117857250 (uncharacterized LOC117857250)
- LOC117855790 (magnesium transporter MRS2-F)
- LOC117837470 (putative magnesium transporter MRS2-H)
- LOC117852293 (magnesium transporter MRS2-B)
- LOC117836494 (putative magnesium transporter MRS2-G)
- LOC117862415 (magnesium transporter MRS2-C)
- LOC117857011 (magnesium transporter MRS2-E)
- LOC117840308 (magnesium transporter MRS2-A, chloroplastic)
- LOC117864706 (putative magnesium transporter MRS2-D)
- LOC117839612 (magnesium transporter MRS2-I)

Solute transport > channels > AMT family (9):
- LOC117835930 (ammonium transporter 3 member 2)
- LOC117840067 (ammonium transporter 2 member 5)
- LOC117841373 (ammonium transporter 1 member 2)
- LOC117846954 (ammonium transporter 2 member 1)
- LOC117855803 (ammonium transporter 3 member 1)
- LOC117857105 (ammonium transporter 2 member 2)
- LOC117857106 (ammonium transporter 2 member 3)
- LOC117857427 (ammonium transporter 3 member 3)
- LOC117865252 (ammonium transporter 1 member 1)

Solute transport > channels > mechanosensitive ion channel (MSL) (6):
LOC117837954, LOC117842599, LOC117853735, LOC117863222, LOC117863744, LOC117866121

Solute transport > channels > mechanosensitive cation channel (MCA) (1):
- LOC117838322 (cell number regulator 13)

Solute transport > channels > calcium-permeable channel (OSCA) (11):
LOC117836915, LOC117837469, LOC117839232, LOC117839577, LOC117843296, LOC117847194, LOC117848551, LOC117849725, LOC117849995, LOC117854887, LOC117857860

Solute transport > channels > chloride anion channel (VCCN) (1):
- LOC117837449 (voltage-dependent chloride channel 1, chloroplastic)

Solute transport > channels > ligand-gated cation channel (GLR) (22):
LOC117845011, LOC117845529, LOC117846504, Sevir.2G221900, LOC117842123, LOC117842321, Sevir.4G042200, LOC117852442, LOC117854114, LOC117842843, LOC117845772, LOC117845012, LOC117843945, LOC117846019, Sevir.4G041700, LOC117864822, Sevir.2G221732, LOC117856793, LOC117853832, LOC117854115, LOC117840805, LOC117842024
